Histidine metabolism - Luteibacter sp. E-22
KEGG pathway luz00340
Organism: Luteibacter sp. E-22 (Prokaryotes > Bacteria > other Gammaproteobacteria > Luteibacter)
Projected from a reference pathway through KEGG orthologs, so not all of it need apply to this organism.
Only part of this genome's gene assignments is listed here.
Class: Metabolism > Amino acid metabolism

[Reactions]
D-erythro-1-(Imidazol-4-yl)glycerol 3-phosphate => 3-(Imidazol-4-yl)-2-oxopropyl phosphate. D-erythro-1-(Imidazol-4-yl)glycerol 3-phosphate <=> 3-(Imidazol-4-yl)-2-oxopropyl phosphate + H2O (R03457, EC 4.2.1.19). Catalysed by imidazoleglycerol-phosphate dehydratase / histidinol-phosphatase: hisB (ACN9M2_12920).
3-(Imidazol-4-yl)-2-oxopropyl phosphate <=> L-Histidinol phosphate. L-Histidinol phosphate + 2-Oxoglutarate <=> 3-(Imidazol-4-yl)-2-oxopropyl phosphate + L-Glutamate (R03243, EC 2.6.1.9). Catalysed by histidinol-phosphate aminotransferase: hisC (ACN9M2_12800), hisC (ACN9M2_12925).
L-Histidinol phosphate => L-Histidinol. L-Histidinol phosphate + H2O <=> L-Histidinol + Orthophosphate (R03013, EC 3.1.3.15). Catalysed by imidazoleglycerol-phosphate dehydratase / histidinol-phosphatase: hisB.
Urocanate => 4-Imidazolone-5-propanoate. 4-Imidazolone-5-propanoate <=> Urocanate + H2O (R02914, EC 4.2.1.49). Catalysed by urocanate hydratase: hutU (ACN9M2_13935).
